Organism: Aerophototrophica crusticola. Proteins placed by automatic annotation (unreviewed entries).

Member: pyrroloquinoline-quinone synthase (EC 1.3.3.11). Genes: pqqC (HHL28_02975, A0A858R483)
  6-(2-amino-2-carboxyethyl)-7,8-dioxo-1,2,3,4,7,8-hexahydroquinoline-2,4-dicarboxylate + 3 O2 = pyrroloquinoline quinone + 2 H2O2 + 2 H2O + H(+) [RHEA:10692]
Member: PqqA peptide cyclase (EC 1.21.98.4). Genes: pqqE (HHL28_02985, A0A858R456)
  [PQQ precursor protein] + S-adenosyl-L-methionine = E-Y cross-linked-[PQQ precursor protein] + 5'-deoxyadenosine + L-methionine + H(+) [RHEA:56836]
Other members. Genes: pqqD (HHL28_02980, A0A858R432), pqqA (HHL28_02965, A0A858RCV6)

Pathway: pyrroloquinoline quinone biosynthesis (cofactor biosynthesis) in Aerophototrophica crusticola.
